alanine biosynthesis III

Organism: Drosophila melanogaster
Source: FlyCyc (gene list; steps from MetaCyc) (computationally predicted pathway/genome database)

Identifier: PWY0-1021
Pathway class: L-alanine Biosynthesis
Part of: superpathway of L-alanine biosynthesis
Expected taxonomic range: Eukaryota; Bacteria
References: PMID 10753862

Summary (from the reference record of this pathway):
Alanine is an essential component of protein (as L-alanine) and peptidoglycan (as a roughly 3:1 mix of D-alanine and L-alanine). Only about a tenth of total alanine synthesized is incorporated into peptidoglycan.

At least three pathways (alanine biosynthesis I, alanine biosynthesis II, and alanine biosynthesis III) contribute to the synthesis of alanine. This pathway is carried out in a single step by cysteine desulfurase, in a reaction that is critical for generation of iron-sulfur clusters, thiouridine groups in tRNAs, and a number of other sulfur- and selenium-containing proteins. Although this pathway does generate alanine, a major role in generating the cellular supply of alanine has not been demonstrated.

Steps:
1. L-cysteine + an unsulfurated [sulfur carrier] => L-alanine + a sulfurated [sulfur carrier] (EC 2.8.1.7; RXN-12588)

Genes (1): Qtzl
